Organism: Corynebacterium gallinarum. Proteins placed by automatic annotation (unreviewed entries).

Sub-pathway: adenosylcobalamin from cob(II)yrinate a,c-diamide
Step 2 of 7: corrinoid adenosyltransferase (EC 2.5.1.17). Genes: H9627_06545 (A0A8I0HHA1)
  2 cob(II)alamin + reduced [electron-transfer flavoprotein] + 2 ATP = 2 adenosylcob(III)alamin + 2 triphosphate + oxidized [electron-transfer flavoprotein] + 3 H(+) [RHEA:28671]
  2 cob(II)yrinate a,c diamide + reduced [electron-transfer flavoprotein] + 2 ATP = 2 adenosylcob(III)yrinate a,c-diamide + 2 triphosphate + oxidized [electron-transfer flavoprotein] + 3 H(+) [RHEA:11528]
Step 5 of 7: adenosylcobinamide-phosphate guanylyltransferase (EC 2.7.7.62); adenosylcobinamide kinase (EC 2.7.1.156). Genes: H9627_01300 (A0A8I0HKT7)
  adenosylcob(III)inamide phosphate + GTP + H(+) = adenosylcob(III)inamide-GDP + diphosphate [RHEA:22712]
  adenosylcob(III)inamide + GTP = adenosylcob(III)inamide phosphate + GDP + H(+) [RHEA:15765]
  adenosylcob(III)inamide + ATP = adenosylcob(III)inamide phosphate + ADP + H(+) [RHEA:15769]
Step 7 of 7: adenosylcobinamide-GDP ribazoletransferase (EC 2.7.8.26). Genes: cobS (H9627_01310, A0A8I0HLZ3)
  alpha-ribazole + adenosylcob(III)inamide-GDP = adenosylcob(III)alamin + GMP + H(+) [RHEA:16049]
  alpha-ribazole 5'-phosphate + adenosylcob(III)inamide-GDP = adenosylcob(III)alamin 5'-phosphate + GMP + H(+) [RHEA:23560]

Not placed at a step:
Other members. Genes: cobQ (H9627_00405, A0A8I0HF51), cbiE (H9627_09030, A0A8I0HJW1), cobD (H9627_01535, A0A8I0HKW4)

Pathway: adenosylcobalamin biosynthesis (cofactor biosynthesis) in Corynebacterium gallinarum.
